Lipids in Pedobacter heparinus DSM 2366
Subsystem of EMBL GEMs Pedobacter heparinus DSM 2366, a genome-scale metabolic model of Pedobacter heparinus DSM 2366. It holds 7 reactions and 7 genes.
The model file names no subsystems; reactions are grouped by the subsystem or pathway that their identifiers have in BiGG, VMH, KEGG or MetaCyc, so a group may be only a fragment of its pathway.

1. Acetyl CoA C acyltransferase  decanoyl CoA, EC 2.3.1.16
   Acetyl-CoA + Decanoyl CoA <=> 3-Oxododecanoyl-CoA + Coenzyme A  (cytosol)
   Genes: WP_015809523.1

2. Acetyl CoA C acyltransferase  dodecanoyl CoA
   Acetyl-CoA + Dodecanoyl CoA n C120CoA <=> 3-Oxotetradecanoyl-CoA + Coenzyme A  (cytosol)
   Genes: WP_015809523.1

3. Acyl CoA dehydrogenase  2 methylbutnoyl CoA, EC 1.3.99.2
   O2 + 2 2-Methylbutanoyl-CoA => 2 H2O + 2 Trans-2-Methylbut-2-enoyl-CoA  (cytosol)
   Genes: WP_012781005.1 or WP_015809522.1

4. Acyl CoA dehydrogenase  decanoyl CoA, EC 1.1.1, 1.3.99.3
   Nicotinamide adenine dinucleotide + Decanoyl CoA <=> Trans-Dec-2-enoyl-CoA + H+ + Nicotinamide adenine dinucleotide - reduced  (cytosol)
   Genes: WP_012780315.1 or WP_012781005.1

5. Acyl CoA dehydrogenase  dodecanoyl CoA
   Nicotinamide adenine dinucleotide + Dodecanoyl CoA n C120CoA <=> H+ + Nicotinamide adenine dinucleotide - reduced + Trans Dodec 2 enoyl CoA  (cytosol)
   Genes: WP_012780315.1 or WP_012781005.1

6. 3 hydroxyacyl CoA dehydrogenase
   Nicotinamide adenine dinucleotide + 3-Hydroxy-2-methylpropanoate => H+ + Nicotinamide adenine dinucleotide - reduced + S Methylmalonate semialdehyde  (cytosol)
   Genes: WP_015809524.1

7. B-ketoacyl synthetase (n-C14:0), EC 2.3.1.41
   Acetyl-CoA + 17 H+ + 6 Malonyl-CoA + 12 Nicotinamide adenine dinucleotide phosphate - reduced => 6 CO2 + 7 Coenzyme A + 5 H2O + 12 Nicotinamide adenine dinucleotide phosphate + Tetradecanoate (n-C14:0)  (cytosol)
   Genes: WP_012780208.1 and WP_015809991.1

Genes: WP_015809523.1, WP_012781005.1, WP_015809522.1, WP_012780315.1, WP_015809524.1, WP_012780208.1, WP_015809991.1